# MSX2
Organism: Homo sapiens
Evidence: text mining, prediction, high-throughput screens or automatic expansion of pathway diagrams; not curated as such by hand
Identifier: P35548
Protein name: Homeobox protein MSX-2

Text-mined or predicted regulation:
- GLI2 (Transcription activator GLI2) represses transcription of MSX2 [TFactS, DoRothEA confidence D; PMID 14691458]
- LHX8 (LIM/homeobox protein Lhx8) induces transcription of MSX2 [GEREDB; PMID 12703558]
- Transcription factors without a cited paper, each regulates transcription of MSX2: BATF, BCL11A, EP300, MEF2A, MEF2C, PAX5, SP1, SPI1, TCF12 [ENCODE-distal]; CTBP2, SUZ12 [ENCODE-proximal]; CTCF, E2F1, EGR1, FOS, FOXA1, GATA3, SOX2, STAT1, TFAP2C [PAZAR, DoRothEA confidence D]; KMT2A [IntAct, DoRothEA confidence D]; PCGF2 [ReMap, DoRothEA confidence D]